MapMan bin: External stimuli response > symbiont > symbiosis signalling pathway
Species: Gossypium hirsutum
Database: MapMan bin assignment (PLAZA 5.0)
Identifier: 26.10.1
Parent bin: External stimuli response > symbiont
Child terms with annotated genes: External stimuli response > symbiont > symbiosis signalling pathway > LysM receptor kinase (NFR1/LYK3) (6); External stimuli response > symbiont > symbiosis signalling pathway > symbiosis factor (VAPYRIN) (7); External stimuli response > symbiont > symbiosis signalling pathway > infection-specific kinase (RINRK) (6); External stimuli response > symbiont > symbiosis signalling pathway > LysM receptor kinase (NFR5/NFP) (5); External stimuli response > symbiont > symbiosis signalling pathway > receptor kinase (SymRK/DMI2) (2); External stimuli response > symbiont > symbiosis signalling pathway > calcium cation channel (DMI1/Pollux/Castor) (10); External stimuli response > symbiont > symbiosis signalling pathway > CCaMK-IPD3 kinase complex (4); External stimuli response > symbiont > symbiosis signalling pathway > NSP1-NSP2 nodulation initiation complex (6); External stimuli response > symbiont > symbiosis signalling pathway > transcription factor (ERN1) (18); External stimuli response > symbiont > symbiosis signalling pathway > transcription factor (NIN) (22); External stimuli response > symbiont > symbiosis signalling pathway > ubiquitin E3 ligase (CERBERUS/LIN) (4)

External stimuli response > symbiont > symbiosis signalling pathway > LysM receptor kinase (NFR1/LYK3) (6):
Gohir.A11G222300, Gohir.D11G048200, Gohir.A11G044600, Gohir.D11G048100, Gohir.A11G044700, Gohir.D11G235800

External stimuli response > symbiont > symbiosis signalling pathway > symbiosis factor (VAPYRIN) (7):
Gohir.A11G231700, Gohir.A13G164500, Gohir.D13G167300, Gohir.A08G219511, Gohir.D08G236400, Gohir.D12G033400, Gohir.D13G167259

External stimuli response > symbiont > symbiosis signalling pathway > infection-specific kinase (RINRK) (6):
Gohir.A09G170600, Gohir.A07G061800, Gohir.A07G218850, Gohir.D07G225768, Gohir.D07G066500, Gohir.D09G166300

External stimuli response > symbiont > symbiosis signalling pathway > LysM receptor kinase (NFR5/NFP) (5):
Gohir.D09G224100 Gohir.A11G044800 Gohir.A10G118660 Gohir.D11G048300 Gohir.D10G147500

External stimuli response > symbiont > symbiosis signalling pathway > receptor kinase (SymRK/DMI2) (2):
Gohir.D12G080401, Gohir.A12G082300

External stimuli response > symbiont > symbiosis signalling pathway > calcium cation channel (DMI1/Pollux/Castor) (10):
- Gohir.D02G236700
- Gohir.A10G114400
- Gohir.A03G215200
- Gohir.D10G152700
- Gohir.D09G224200
- Gohir.D09G056400
- Gohir.D02G007500
- Gohir.A09G057200
- Gohir.A09G222100
- Gohir.A02G007700

External stimuli response > symbiont > symbiosis signalling pathway > CCaMK-IPD3 kinase complex (4):
- Gohir.A06G170800
- Gohir.A12G202500
- Gohir.D06G178600
- Gohir.D12G205200

External stimuli response > symbiont > symbiosis signalling pathway > NSP1-NSP2 nodulation initiation complex (6):
Gohir.A10G053400, Gohir.A06G042900, Gohir.D05G235900, Gohir.A05G233500, Gohir.D06G043700, Gohir.D10G055200

External stimuli response > symbiont > symbiosis signalling pathway > transcription factor (ERN1) (18):
Gohir.A13G099300, Gohir.A12G163100, Gohir.A12G243250, Gohir.D12G166150, Gohir.A13G210200, Gohir.D13G102700, Gohir.D09G011600, Gohir.A09G013000, Gohir.D12G244250, Gohir.A08G114100, Gohir.A11G234200, Gohir.A12G103800, Gohir.D07G061200, Gohir.D12G107300, Gohir.D08G121200, Gohir.D13G214200, Gohir.A07G056900, Gohir.D11G245200

External stimuli response > symbiont > symbiosis signalling pathway > transcription factor (NIN) (22):
Gohir.A01G104900, Gohir.A01G175100, Gohir.A02G010600, Gohir.A02G092900, Gohir.A02G095700, Gohir.A03G209800, Gohir.A05G179000, Gohir.A08G111800, Gohir.A09G189300, Gohir.A10G141200, Gohir.A12G033400, Gohir.D01G090100, Gohir.D01G166200, Gohir.D02G011100, Gohir.D02G111100, Gohir.D02G231450, Gohir.D03G087700, Gohir.D05G182200, Gohir.D08G124900, Gohir.D09G184100, Gohir.D10G125700, Gohir.D12G039400

External stimuli response > symbiont > symbiosis signalling pathway > ubiquitin E3 ligase (CERBERUS/LIN) (4):
Gohir.A01G220400, Gohir.A05G024900, Gohir.D01G209400, Gohir.D05G026400
